EMBL GEMs Arthrobacter alpinus ERGS4 06: Aromatic Compound degradation
Organism: Arthrobacter alpinus ERGS4 06
3 reactions and 2 genes.
The model file names no subsystems; reactions are grouped by the subsystem or pathway that their identifiers have in BiGG, VMH, KEGG or MetaCyc, so a group may be only a fragment of its pathway.

1. Benzyl alcohol dehydrogenase (BZALDH), EC 1.1.1.90
   Nicotinamide adenine dinucleotide + Benzyl alcohol <-> H+ + Nicotinamide adenine dinucleotide - reduced + Benzaldehyde  (cytosol)
   Genes: WP_062289706.1

2. Benzaldehyde dehydrogenase (BZDH), EC 1.2.1.29
   H2O + Nicotinamide adenine dinucleotide + Benzaldehyde -> 2 H+ + Nicotinamide adenine dinucleotide - reduced + Benzoate  (cytosol)
   Genes: WP_062291121.1

3. VNDH 2 (VNDH_2), EC 1.2.1.64
   H2O + Nicotinamide adenine dinucleotide + 4-Hydroxybenzaldehyde -> 4-Hydroxybenzoate + 2 H+ + Nicotinamide adenine dinucleotide - reduced  (cytosol)
   Genes: WP_062291121.1

Genes: WP_062289706.1, WP_062291121.1